Protein homeostasis > ubiquitin-proteasome system > ubiquitin-fold protein deconjugation > RUB deconjugation > COP9 signalosome complex > component CSN7
Triticum dicoccoides, MapMan bin assignment (PLAZA 5.0)

Identifier: 19.2.3.3.1.7
Parent bin: Protein homeostasis > ubiquitin-proteasome system > ubiquitin-fold protein deconjugation > RUB deconjugation > COP9 signalosome complex

Genes assigned to this bin (2):
- LOC119354400 (COP9 signalosome complex subunit 7-like)
- LOC119363552 (COP9 signalosome complex subunit 7-like)
